Phosphatidylglycerol biosynthesis in Methyloversatilis universalis FAM5

Class: Phospholipid metabolism. Proteins placed by automatic annotation (unreviewed entries).

Sub-pathway: phosphatidylglycerol from CDP-diacylglycerol
Step 2 of 2: phosphatidylglycerophosphatase (EC 3.1.3.27). Genes: METUNv1_03647 (F5RH55)
  a 1,2-diacyl-sn-glycero-3-phospho-(1'-sn-glycero-3'-phosphate) + H2O = a 1,2-diacyl-sn-glycero-3-phospho-(1'-sn-glycerol) + phosphate [RHEA:33751]
